# Carbon fixation pathways in prokaryotes - Ehrlichia canis
KEGG pathway ecn00720
Organism: Ehrlichia canis (Prokaryotes > Bacteria > Alphaproteobacteria > Ehrlichia)
Projected from a reference pathway through KEGG orthologs, so not all of it need apply to this organism.
Class: Metabolism > Energy metabolism

Reductive citrate cycle (Arnon-Buchanan cycle) (module M00173, partly present):
Step 1: Acetyl-CoA => Pyruvate. Reaction R01196 or R10866. No gene is listed for this step.
Step 2: Pyruvate => Phosphoenolpyruvate. ATP + Pyruvate + Orthophosphate <=> AMP + Phosphoenolpyruvate + Diphosphate (R00206, EC 2.7.9.1). Catalysed by pyruvate, orthophosphate dikinase: Ecaj_0675.
Step 3: Phosphoenolpyruvate => Oxaloacetate. Reaction R00345. No gene is listed for this step.
Step 4: Oxaloacetate => (S)-Malate. (S)-Malate + NAD+ <=> Oxaloacetate + NADH + H+ (R00342, EC 1.1.1.37). Catalysed by malate dehydrogenase: Ecaj_0398.
Step 5: (S)-Malate <=> Fumarate. (S)-Malate <=> Fumarate + H2O (R01082, EC 4.2.1.2). Catalysed by fumarate hydratase, class II: Ecaj_0637.
Step 6: Fumarate <=> Succinate. Quinone + Succinate <=> Hydroquinone + Fumarate (R02164, EC 1.3.5.1). Catalysed by succinate dehydrogenase flavoprotein subunit: Ecaj_0688; succinate dehydrogenase iron-sulfur subunit: Ecaj_0687; succinate dehydrogenase cytochrome b subunit: Ecaj_0189; succinate dehydrogenase membrane anchor subunit: Ecaj_0190.
Step 7: Succinate => Succinyl-CoA. ATP + Succinate + CoA <=> ADP + Orthophosphate + Succinyl-CoA (R00405, EC 6.2.1.5). Catalysed by succinyl-CoA synthetase alpha subunit: Ecaj_0147; succinyl-CoA synthetase beta subunit: Ecaj_0148.
Step 8: Succinyl-CoA => 2-Oxoglutarate. Reaction R01197. No gene is listed for this step.
Step 9: 2-Oxoglutarate => Isocitrate. Isocitrate + NADP+ <=> 2-Oxoglutarate + CO2 + NADPH + H+ (R00267, EC 1.1.1.42). Catalysed by isocitrate dehydrogenase: Ecaj_0890.
Step 10: Isocitrate => cis-Aconitate. Isocitrate <=> cis-Aconitate + H2O (R01900, EC 4.2.1.3). Catalysed by aconitate hydratase: Ecaj_0828.
Step 11: cis-Aconitate => Citrate. Citrate <=> cis-Aconitate + H2O (R01325, EC 4.2.1.3). Catalysed by aconitate hydratase: Ecaj_0828.
Step 12: Citrate => (3S)-Citryl-CoA. Reaction R01322. No gene is listed for this step.
Step 13: (3S)-Citryl-CoA => Oxaloacetate + Acetyl-CoA. Reaction R00354. No gene is listed for this step.

Further reactions:
  10-Formyltetrahydrofolate => 5,10-Methenyltetrahydrofolate. 5,10-Methenyltetrahydrofolate + H2O <=> 10-Formyltetrahydrofolate + H+ (R01655, EC 3.5.4.9). Catalysed by methylenetetrahydrofolate dehydrogenase (NADP+) / methenyltetrahydrofolate cyclohydrolase: Ecaj_0680.
  5,10-Methenyltetrahydrofolate => 5,10-Methylenetetrahydrofolate. 5,10-Methylenetetrahydrofolate + NADP+ <=> 5,10-Methenyltetrahydrofolate + NADPH (R01220, EC 1.5.1.5). Catalysed by methylenetetrahydrofolate dehydrogenase (NADP+) / methenyltetrahydrofolate cyclohydrolase: Ecaj_0680.
